A KEGG organism pathway
Organism: Streptomyces citrinus (Prokaryotes > Bacteria > Actinomycetota > Streptomyces)
The steps and any description are KEGG's general ones. This genome's genes are matched to them by orthology.
Only part of this genome's gene assignments is listed here.

[Reactions]
D-Xylulose <=> D-Xylulose 5-phosphate. ATP + D-Xylulose <=> ADP + D-Xylulose 5-phosphate (R01639, EC 2.7.1.17). Catalysed by xylulokinase: V2W30_12830.
Pectin => Pectate. Pectin + n H2O <=> n Methanol + Pectate (R02362, EC 3.1.1.11). Catalysed by pectinesterase: V2W30_09385.
D-Glucose 1-phosphate => UDP-glucose. UTP + D-Glucose 1-phosphate <=> Diphosphate + UDP-glucose (R00289, EC 2.7.7.9). Catalysed by UTP--glucose-1-phosphate uridylyltransferase: galU (V2W30_22945).
L-Xylulose <=> L-Xylulose 1-phosphate. ATP + L-Xylulose <=> ADP + L-Xylulose 1-phosphate (R01902, EC 2.7.1.5). Catalysed by rhamnulokinase: V2W30_36755.
L-Xylulose <=> L-Lyxose (R01906, EC 5.3.1.-). Catalysed by L-rhamnose isomerase / sugar isomerase: rhaI (V2W30_36765).
D-Xylose <=> D-Xylulose (R01432, EC 5.3.1.5). Catalysed by xylose isomerase: xylA (V2W30_02005), xylA (V2W30_37360).
D-Ribulose 5-phosphate <=> D-Xylulose 5-phosphate (R01529, EC 5.1.3.1). Catalysed by ribulose-phosphate 3-epimerase: rpe (V2W30_06505).

The pathway described above: Pentose and glucuronate interconversions - Streptomyces citrinus
KEGG pathway scit00040
Class: Metabolism > Carbohydrate metabolism
